A KEGG organism pathway
Organism: Comamonas flocculans (Prokaryotes > Bacteria > Betaproteobacteria > Comamonas)
Projected from a reference pathway through KEGG orthologs, so not all of it need apply to this organism.

Reactions
- Palmitoyl-CoA => Hexadecanoic acid. Palmitoyl-CoA + H2O <=> CoA + Hexadecanoic acid (R01274, EC 3.1.2.2, 3.1.2.-). Catalysed by acyl-CoA thioesterase I: FOZ74_14875; acyl-CoA thioesterase: FOZ74_09890.

Name of this pathway: Biosynthesis of unsaturated fatty acids - Comamonas flocculans
KEGG pathway cof01040
Class: Metabolism > Lipid metabolism
